Organism: Rubrivirga marina. Proteins placed by automatic annotation (unreviewed entries).

Member: tRNA-guanosine(34) preQ1 transglycosylase (EC 2.4.2.29). Genes: tgt (BSZ37_01840, A0A271J6E1)
  7-aminomethyl-7-carbaguanine + guanosine(34) in tRNA = 7-aminomethyl-7-carbaguanosine(34) in tRNA + guanine [RHEA:24104]
Member: S-adenosylmethionine:tRNA ribosyltransferase-isomerase (EC 2.4.99.17). Genes: queA (BSZ37_09965, A0A271J0H0), queA (BSZ37_16765, A0A271J394)
  7-aminomethyl-7-carbaguanosine(34) in tRNA + S-adenosyl-L-methionine = epoxyqueuosine(34) in tRNA + adenine + L-methionine + 2 H(+) [RHEA:32155]
Member: epoxyqueuosine reductase (EC 1.17.99.6). Genes: queG (BSZ37_06530, A0A271IXZ5)
  epoxyqueuosine(34) in tRNA + AH2 = queuosine(34) in tRNA + A + H2O [RHEA:32159]

Pathway: tRNA-queuosine biosynthesis (trna modification) in Rubrivirga marina.
